Heme O biosynthesis in Pantoea wallisii

Class: Porphyrin-containing compound metabolism. Proteins placed by automatic annotation (unreviewed entries).

Sub-pathway: heme O from protoheme
Step 1 of 1: heme o synthase (EC 2.5.1.141). Genes: cyoE (HA48_05160, A0A1X1DCL6)
  heme b + (2E,6E)-farnesyl diphosphate + H2O = Fe(II)-heme o + diphosphate [RHEA:28070]
